Organism: Daucus carota
Source: MapMan bin assignment (PLAZA 5.0)

NatA N-terminal acetylase complex (5):
DCAR_003226, DCAR_021318, DCAR_016229, DCAR_022374, DCAR_022372

NatB N-terminal acetylase complex (2):
DCAR_012484, DCAR_018231

NatC N-terminal acetylase complex (2):
DCAR_009327, DCAR_014468

N-terminal acetylase (1):
DCAR_004559

N-terminal acetylase (1):
DCAR_022890

N-terminal acetylase (1):
DCAR_019102

N-terminal acetylase (2):
DCAR_010536, DCAR_020414

MapMan bin: Protein modification > acetylation
Identifier: 18.2
Parent bin: Protein modification
Child terms with annotated genes: Protein modification > acetylation > NatA N-terminal acetylase complex (5); Protein modification > acetylation > NatB N-terminal acetylase complex (2); Protein modification > acetylation > NatC N-terminal acetylase complex (2); Protein modification > acetylation > N-terminal acetylase (NatD) (1); Protein modification > acetylation > N-terminal acetylase (NatE) (1); Protein modification > acetylation > N-terminal acetylase (NAA70) (1); Protein modification > acetylation > N-terminal acetylase (NAA60) (2)
